Pathway: Oxidative phosphorylation - Marinilactibacillus sp. 15R
KEGG pathway marr00190
Organism: Marinilactibacillus sp. 15R (Prokaryotes > Bacteria > Bacilli > Marinilactibacillus)
Derived from the reference map by orthology, which does not show that the pathway is active here.
Class: Metabolism > Energy metabolism

## Genes
* BKP56_00665: NADH dehydrogenase [K03885; EC 1.6.5.9]
* BKP56_08295: V-type ATP synthase subunit A [K02117; EC 7.1.2.2, 7.2.2.1]
* BKP56_08300: V-type ATP synthase subunit B [K02118]
* BKP56_08285: V-type ATP synthase subunit C [K02119]
* BKP56_08305: V-type ATP synthase subunit D [K02120]
* BKP56_08280: hypothetical protein [K02121]
* BKP56_08290: V-type ATP synthase subunit F [K02122]
* BKP56_08265: hypothetical protein [K02107]
* BKP56_08270: hypothetical protein [K02123]
* BKP56_08275: V-type ATP synthase subunit K [K02124]
* BKP56_09625: manganese-dependent inorganic pyrophosphatase [K15986; EC 3.6.1.1]
* BKP56_05815: hypothetical protein [K06019; EC 3.6.1.1]
* BKP56_01005: RNA degradosome polyphosphate kinase [K00937; EC 2.7.4.1]

## Modules complete in this genome
* V/A-type ATPase, prokaryotes (M00159)
